A KEGG organism pathway
Organism: Phnomibacter ginsenosidimutans (Prokaryotes > Bacteria > Bacteroidota > Phnomibacter)
Genes are placed on KEGG's reference pathway by orthology. The organism may not use every step.
Only part of this genome's gene assignments is listed here.

[Reaction sequence 1]
1) Sulfate <=> Adenylyl sulfate. ATP + Sulfate <=> Diphosphate + Adenylyl sulfate (R00529, EC 2.7.7.4). Catalysed by sulfate adenylyltransferase subunit 1: GLV81_03465; sulfate adenylyltransferase subunit 2: cysD (GLV81_03470).
2) Adenylyl sulfate => 3'-Phosphoadenylyl sulfate. ATP + Adenylyl sulfate <=> ADP + 3'-Phosphoadenylyl sulfate (R00509, EC 2.7.1.25). Catalysed by adenylylsulfate kinase: GLV81_08330.
3) 3'-Phosphoadenylyl sulfate => Sulfite. Thioredoxin + 3'-Phosphoadenylyl sulfate <=> Thioredoxin disulfide + Sulfite + Adenosine 3',5'-bisphosphate (R02021, EC 1.8.4.8). Catalysed by phosphoadenosine phosphosulfate reductase: GLV81_03475.
4) Sulfite <=> Hydrogen sulfide. Hydrogen sulfide + 3 NADP+ + 3 H2O <=> Sulfite + 3 NADPH + 3 H+ (R00858, EC 1.8.1.2). Catalysed by sulfite reductase (NADPH) flavoprotein alpha-component: GLV81_03455; sulfite reductase (NADPH) hemoprotein beta-component: GLV81_03450.

[Further reactions]
* L-Serine => O-Acetyl-L-serine. L-Serine + Acetyl-CoA <=> O-Acetyl-L-serine + CoA (R00586, EC 2.3.1.30). Catalysed by serine O-acetyltransferase: GLV81_05600.
* Thiosulfate => Tetrathionate. 2 Thiosulfate + 2 Ferricytochrome c <=> Tetrathionate + 2 Ferrocytochrome c (R00029, EC 1.8.2.2). Catalysed by thiosulfate dehydrogenase: GLV81_09420.
* Thiosulfate => Sulfate. Thiosulfate + 5 H2O + 8 Ferricytochrome c <=> 2 Sulfate + 8 Ferrocytochrome c + 10 H+ (R10151). Catalysed by S-sulfosulfanyl-L-cysteine sulfohydrolase: GLV81_16155.
* 3'-Phosphoadenylyl sulfate => Adenylyl sulfate. 3'-Phosphoadenylyl sulfate + H2O <=> Adenylyl sulfate + Orthophosphate (R00508, EC 3.1.3.7). Catalysed by bifunctional oligoribonuclease and PAP phosphatase NrnA: GLV81_09345.
* Hydrogen sulfide => Polysulfide. n Hydrogen sulfide + n Quinone <=> Polysulfide + n Hydroquinone (R10152, EC 1.8.5.4). Catalysed by sulfide:quinone oxidoreductase: GLV81_12535.
* Thiosulfate => Sulfite. Thiosulfate + Cyanide ion <=> Sulfite + Thiocyanate (R01931, EC 2.8.1.1). Catalysed by thiosulfate sulfurtransferase: GLV81_14485.
* L-Homoserine => O-Succinyl-L-homoserine. Succinyl-CoA + L-Homoserine <=> CoA + O-Succinyl-L-homoserine (R01777, EC 2.3.1.46). Catalysed by homoserine O-acetyltransferase/O-succinyltransferase: metX (GLV81_03485).

The pathway described above: Sulfur metabolism - Phnomibacter ginsenosidimutans
KEGG pathway fls00920
Class: Metabolism > Energy metabolism

[Modules complete in this genome]
* Assimilatory sulfate reduction, sulfate => H2S (M00176)
